Purine synthesis in Desulfomicrobium orale DSM 12838
Subsystem of AGORA2 Desulfomicrobium orale DSM 12838, a genome-scale metabolic model of Desulfomicrobium orale DSM 12838, version 2.01. It holds 12 reactions and 12 genes.

1. adenylsuccinate lyase, EC 4.3.2.2
   N6-(1,2-Dicarboxyethyl)-AMP <=> AMP + Fumarate  (cytosol)
   Genes: AXF15_RS05325

2. adenylosuccinate lyase, EC 4.3.2.2
   (S)-2-[5-Amino-1-(5-phospho-D-ribosyl)imidazole-4-carboxamido]succinate <=> 5-Amino-1-(5-Phospho-D-ribosyl)imidazole-4-carboxamide + Fumarate  (cytosol)
   Genes: AXF15_RS05325

3. Phosphoribosylaminoimidazolecarboxamide Formyltransferase, EC 2.1.2.3
   10-Formyltetrahydrofolate + 5-Amino-1-(5-Phospho-D-ribosyl)imidazole-4-carboxamide <=> 5-Formamido-1-(5-phospho-D-ribosyl)imidazole-4-carboxamide + 5,6,7,8-Tetrahydrofolate  (cytosol)
   Genes: (AXF15_RS04065 or AXF15_RS00845) and AXF15_RS00845

4. IMP Cyclohydrolase, EC 2.1.2.3, 3.5.4.10
   Water + IMP <=> 5-Formamido-1-(5-phospho-D-ribosyl)imidazole-4-carboxamide  (cytosol)
   Genes: (AXF15_RS04065 or AXF15_RS00845) and AXF15_RS00845

5. Glutamine Phosphoribosyldiphosphate Amidotransferase, EC 2.4.2.14
   L-glutamine + Water + 5-Phospho-alpha-D-ribose 1-diphosphate => L-glutamate + Diphosphate + 5-Phospho-beta-D-ribosylamine  (cytosol)
   Genes: AXF15_RS00335

6. phosphoribosylglycinamide synthetase, EC 6.3.4.13
   ATP + Glycine + 5-Phospho-beta-D-ribosylamine => ADP + N1-(5-Phospho-D-ribosyl)glycinamide + proton + hydrogenphosphate  (cytosol)
   Genes: AXF15_RS07310

7. phosphoribosylglycinamide formyltransferase, irreversible, EC 2.1.2.2
   10-Formyltetrahydrofolate + N1-(5-Phospho-D-ribosyl)glycinamide => N2-Formyl-N1-(5-phospho-D-ribosyl)glycinamide + proton + 5,6,7,8-Tetrahydrofolate  (cytosol)
   Genes: AXF15_RS11585

8. Phosphoribosylformylglycinamidine Synthase, EC 6.3.5.3
   ATP + N2-Formyl-N1-(5-phospho-D-ribosyl)glycinamide + L-glutamine + Water => ADP + 2-(Formamido)-N1-(5-phospho-D-ribosyl)acetamidine + L-glutamate + proton + hydrogenphosphate  (cytosol)
   Genes: AXF15_RS04670 and AXF15_RS03690 and AXF15_RS03690

9. phosphoribosylaminoimidazole synthase, EC 6.3.3.1
   ATP + 2-(Formamido)-N1-(5-phospho-D-ribosyl)acetamidine => ADP + 5-amino-1-(5-phospho-D-ribosyl)imidazole + 2 proton + hydrogenphosphate  (cytosol)
   Genes: AXF15_RS10270

10. Phosphoribosylaminoimidazole carboxylase, EC 4.1.1.21
   5-amino-1-(5-phospho-D-ribosyl)imidazole + ATP + Bicarbonate => 5-amino-1-(5-phospho-D-ribosyl)imidazole-4-carboxylate + ADP + proton + hydrogenphosphate  (cytosol)
   Genes: AXF15_RS07305 and unknown gene

11. phosphoribosylaminoimidazolesuccinocarboxamide synthase, EC 6.3.2.6
   5-amino-1-(5-phospho-D-ribosyl)imidazole-4-carboxylate + L-aspartate + ATP => (S)-2-[5-Amino-1-(5-phospho-D-ribosyl)imidazole-4-carboxamido]succinate + ADP + proton + hydrogenphosphate  (cytosol)
   Genes: AXF15_RS05480

12. GAR transformylase-T, EC 2.1.2.-
   ATP + Formate + N1-(5-Phospho-D-ribosyl)glycinamide => ADP + N2-Formyl-N1-(5-phospho-D-ribosyl)glycinamide + proton + hydrogenphosphate  (cytosol)
   Genes: AXF15_RS07480